Organism: Coffea canephora
Source: MapMan bin assignment (PLAZA 5.0)

Phosphatidate (23):
Cc00_g04860, Cc00_g19870, Cc02_g05320, Cc02_g07550, Cc02_g17890, Cc02_g30060, Cc02_g35230, Cc02_g38130, Cc04_g15010, Cc05_g06060, Cc05_g09490, Cc05_g09500, Cc06_g01530, Cc06_g13770, Cc06_g14900, Cc06_g16600, Cc06_g18090, Cc07_g12400, Cc08_g00700, Cc08_g03490, Cc09_g10610, Cc10_g03380, Cc11_g13770

Diacylglycerol (7):
Cc07_g08510, Cc11_g09590, Cc07_g09870, Cc04_g06800, Cc11_g09600, Cc08_g12820, Cc06_g03660

Triacylglycerol (7):
Cc01_g09990, Cc03_g00040, Cc04_g01470, Cc06_g11620, Cc06_g11860, Cc07_g12310, Cc07_g12320

Phosphatidylethanolamine (16):
Cc00_g16160, Cc01_g01980, Cc01_g07180, Cc02_g21930, Cc02_g21940, Cc02_g37010, Cc06_g00040, Cc06_g08690, Cc07_g15670, Cc07_g15680, Cc08_g11030, Cc08_g12250, Cc10_g03240, Cc10_g09660, Cc10_g14560, Cc11_g11100

Phosphatidylcholine (10):
Cc03_g08220, Cc04_g02120, Cc04_g04400, Cc04_g05120, Cc04_g06300, Cc06_g11130, Cc08_g14010, Cc09_g07310, Cc10_g15350, Cc11_g11100

Phosphatidylserine (1):
Cc11_g09310

Phosphatidylglycerol (9):
Cc02_g24400, Cc02_g24930, Cc03_g04790, Cc05_g09330, Cc05_g14310, Cc06_g10720, Cc08_g11990, Cc09_g02290, Cc11_g03370

Cardiolipin (2):
Cc09_g01900, Cc10_g02050

MapMan bin: Lipid metabolism > glycerolipid biosynthesis
Identifier: 5.2
Parent bin: Lipid metabolism
Child terms with annotated genes: Lipid metabolism > glycerolipid biosynthesis > phosphatidate (23); Lipid metabolism > glycerolipid biosynthesis > diacylglycerol (7); Lipid metabolism > glycerolipid biosynthesis > triacylglycerol (7); Lipid metabolism > glycerolipid biosynthesis > phosphatidylethanolamine (16); Lipid metabolism > glycerolipid biosynthesis > phosphatidylcholine (10); Lipid metabolism > glycerolipid biosynthesis > phosphatidylserine (1); Lipid metabolism > glycerolipid biosynthesis > phosphatidylglycerol (9); Lipid metabolism > glycerolipid biosynthesis > cardiolipin (2)
